EMBL GEMs Occidentia massiliensis Os18, a genome-scale metabolic model of Occidentia massiliensis Os18: subsystems with one or two reactions
The model file names no subsystems; reactions are grouped by the subsystem or pathway that their identifiers have in BiGG, VMH, KEGG or MetaCyc, so a group may be only a fragment of its pathway.

3PG transport
- H+ [extracellular space] + 3-Phospho-D-glycerate [extracellular space] <=> 3-Phospho-D-glycerate [cytosol] + H+ [cytosol]. 3 Phospho D glycerate transport inout via proton symport, no gene assigned.

Butanoate metabolism
- 4-Hydroxybutanoyl-CoA => H2O + Vinylacetyl-CoA in the cytosol. 4-hydroxybutanoyl-CoA dehydratase, no gene assigned.
- CO2 + H2O <=> H+ + Bicarbonate in the cytosol. HCO3 equilibration reaction (EC 4.2.1.1), spontaneous (no gene).

Tyrosine metabolism
- 5-Carboxymethyl-2-hydroxymuconate => 5-Carboxy-2-oxohept-3-enedioate in the cytosol. 5 carboxymethyl 2 hydroxymuconate delta isomerase (EC 5.3.3.10), no gene assigned.
- H+ + 5-Carboxy-2-oxohept-3-enedioate => CO2 + 2-Hydroxyhepta-2-4-dienedioate in the cytosol. 5 carboxy 2 oxohept 3 enedioate decarboxylation, no gene assigned.

Aminosugars metabolism
- N-Acetyl-D-glucosamine 6-phosphate <=> N-Acetyl-D-glucosamine 1-phosphate in the cytosol. Phosphoacetylglucosamine mutase (EC 5.4.2.3), no gene assigned.

Lipids
- O2 + 2 2-Methylbutanoyl-CoA => 2 H2O + 2 Trans-2-Methylbut-2-enoyl-CoA in the cytosol. Acyl CoA dehydrogenase  2 methylbutnoyl CoA (EC 1.3.99.2), no gene assigned.

Nucleotide Metabolism
- AMP + Inorganic triphosphate <=> ADP + Diphosphate in the cytosol. Adenylate kinase (Inorganic triphosphate) (EC 2.7.4.3), encoded by WP_019230882.1.
- H+ + H2O + 5-Methylcytosine <=> Ammonium + Thymine in the cytosol. 5-Methylcytosine aminohydrolase (EC 3.5.4.1), encoded by WP_019230939.1.

Nucleotides
- DAMP + DATP <=> 2 DADP in the cytosol. Adenylate kinase (d form), encoded by WP_019230882.1.

TCA cycle
- NAD+ + Dihydrolipoamide => H+ + NADH + Lipoamide in the cytosol. Pyruvate dehydrogenase (dihydrolipoamide dehydrogenase) reversible (EC 1.8.1.4), no gene assigned.
- 2-Oxoglutarate + H+ + Lipoamide <=> CO2 + S Succinyldihydrolipoamide in the cytosol. Oxoglutarate dehydrogenase (lipoamide) (EC 1.2.4.2), no gene assigned.

Stickland Reaction
- 2-Oxoglutarate + D-Alanine <=> D-Glutamate + Pyruvate in the cytosol. D-alanine transaminase (EC 2.6.1.21), no gene assigned.

Ubiquinone Biosynthesis
- 2-Demethylmenaquinone 8 + S-Adenosyl-L-methionine + H+ => S-Adenosyl-L-homocysteine + Menaquinol 8 in the cytosol. S-adenosylmethione:2-demthylmenaquinone methyltransferase (menaquinone 8), no gene assigned.

Arginine and proline metabolism
- L-Arginine + H+ => Agmatine + CO2 in the cytosol. Arginine decarboxylase (EC 4.1.1.19), no gene assigned.

Aromatic Compound degradation
- CoA + 4 H+ + O-Succinylbenzoyl-CoA <=> Succinyl-CoA + Benzoyl-CoA in the cytosol. Benzoylsuccinyl-CoA thiolase, no gene assigned.
- 4 H+ + Succinyl-CoA + Benzoate <=> Succinate + Benzoyl-CoA in the cytosol. Succinyl:benzoate CoA transferase, no gene assigned.

Secondary transporters
- H+ [extracellular space] + Chorismate [extracellular space] <=> Chorismate [cytosol] + H+ [cytosol]. Chorismate transport inout via proton symport, no gene assigned.

Vitamins and Cofactor Biosynthesis
- 2 S-Adenosyl-L-methionine + Coproporphyrinogen III + 2 NADPH + 2 Ferredoxin (oxidized form 4:2) => 2 CO2 + 2 5'-Deoxyadenosine + 2 H+ + 2 L-Methionine + 2 NADP+ + Protoporphyrinogen IX + 2 Ferredoxin (reduced form 4:2) in the cytosol. Oxygen Independent coproporphyrinogen-III oxidase, encoded by WP_037212263.1.

Glycine, serine and threonine metabolism
- Hydrogen sulfide + L-Serine => L-Cysteine + H2O in the cytosol. L-cysteine (EC 4.2.1.22), no gene assigned.

Fatty acid activation
- ATP + CoA + Octadecanoate (n-C18:0) => AMP + Diphosphate + Stearoyl-CoA (n-C18:0CoA) in the cytosol. Fatty acid  CoA ligase  octadecanoate (EC 6.2.1.3), no gene assigned.

Glycine and Serine Metabolism
- L-Serine + 5,6,7,8-Tetrahydrofolate <=> Glycine + H2O + 5,10-Methylenetetrahydrofolate in the cytosol. Glycine hydroxymethyltransferase, reversible (EC 2.1.2.1), encoded by WP_019230912.1.
- Acetyl-CoA + Glycine <=> L-2-Amino-3-oxobutanoate + CoA in the cytosol. Glycine C-acetyltransferase (EC 2.3.1.37), encoded by WP_019231357.1.

Galactose metabolism
- H2O + Tryptophanyl-beta-D-glucuronide => D-Glucuronate + H+ + L-Tryptophan in the cytosol. Beta-glucuronidase (tryptophanyl), no gene assigned.
- L-Tryptophan + UDP-D-glucuronate <=> UDP + Tryptophanyl-beta-D-glucuronide in the cytosol. Glucuronosyltransferase (tryptophanyl), no gene assigned.

Glutamate metabolism
- ATP + L-Glutamate + Ammonium => ADP + L-Glutamine + H+ + Phosphate in the cytosol. Glutamine synthetase (EC 6.3.1.2), encoded by WP_019231238.1 or WP_019231610.1.
- L-Glutamate + H2O + NAD+ => 2-Oxoglutarate + H+ + NADH + Ammonium in the cytosol. Glutamate dehydrogenase  NAD (EC 1.4.1.4), encoded by WP_019230630.1.

Glutathione metabolism
- Reduced glutathione + H2O => Cys-Gly + L-Glutamate in the cytosol. Glutathione hydralase (periplasmic) (EC 3.4.19, 3.4.19.13), no gene assigned.

Citrate cycle (TCA cycle)
- Isocitrate + NAD+ <=> 2-Oxoglutarate + CO2 + NADH in the cytosol. Isocitrate dehydrogenase (NAD) (EC 1.1.1.41), encoded by WP_019230994.1.

Channel-type facilitator
- Potassium [cytosol] + H+ [extracellular space] => H+ [cytosol] + Potassium [extracellular space]. Potassium transport out via proton antiport, encoded by WP_019230725.1 or WP_037212121.1.

Pyruvate metabolism
- D-Lactate + NAD+ <=> H+ + NADH + Pyruvate in the cytosol. D-lactate dehydrogenase (EC 1.1.1.28), no gene assigned.
- Acetate + Succinyl-CoA <=> Acetyl-CoA + Succinate in the cytosol. Succinyl-CoA:acetate CoA transferase (EC 2.8.3.18), no gene assigned.

Polyprenyl Metabolism
- 2-C-methyl-D-erythritol 2,4-cyclodiphosphate + H+ => 1-hydroxy-2-methyl-2-(E)-butenyl 4-diphosphate + H2O in the cytosol. 2C-methyl-D-erythritol 2,4 cyclodiphosphate dehydratase, no gene assigned.

Purine metabolism
- ATP + IDP => ADP + ITP in the cytosol. Nucleoside diphosphate kinase  ATPIDP (EC 2.7.4.6), no gene assigned.

Nitrogen metabolism
- 8 H+ + Nitrite + 6 Reduced ferredoxin => 2 H2O + Ammonium + 6 Oxidized ferredoxin in the cytosol. Ferredoxin-Nitrite Reductase (EC 1.7.7.1), no gene assigned.

Biomass and maintenance functions
- ATP + H2O => ADP + H+ + Phosphate in the cytosol. Nucleoside-triphosphatase (ATP) (EC 3.6.4.9), encoded by WP_019231122.1 or WP_019231144.1.
- ATP + H2O => ADP + H+ + Phosphate in the cytosol. ATP maintenance requirement (EC 3.6.1.15, 3.6.1.3, 3.6.1.5), spontaneous (no gene).

Nitrite metabolism
- Nitrate + Reduced thioredoxin => H2O + Nitrite + Oxidized thioredoxin in the cytosol. NTRARz, encoded by WP_019230757.1.

Histidine metabolism
- ATP + Alpha-D-Ribose 5-phosphate <=> AMP + H+ + 5-Phospho-alpha-D-ribose 1-diphosphate in the cytosol. Phosphoribosylpyrophosphate synthetase (EC 2.7.6.1), encoded by WP_019231394.1 or WP_019231395.1.

Pentose and glucuronate interconversions
- H+ [extracellular space] + Ribitol [extracellular space] => H+ [cytosol] + Ribitol [cytosol]. Ribitol transport in via proton symporter, no gene assigned.
- NAD+ + Ribitol <=> H+ + NADH + D-Ribulose in the cytosol. Ribitol dehydrogenase (EC 1.1.1.56), no gene assigned.

Glycogen and sucrose metabolism
- D-Fructose 6-phosphate + UDPglucose => H+ + Sucrose 6-phosphate + UDP in the cytosol. Sucrose phosphate synthase (EC 2.4.1.14), encoded by WP_019231023.1.

Lipopolysaccharide biosynthesis
- DTDP-L-rhamnose + NADP+ <=> DTDP-4-dehydro-6-deoxy-L-mannose + H+ + NADPH in the cytosol. DTDP-4-dehydrorhamnose reductase (EC 1.1.1.133), encoded by WP_019230785.1.

Cofactor and Prosthetic Group Metabolism
- Hydrogen peroxide + Reduced thioredoxin => 2 H2O + Oxidized thioredoxin in the cytosol. Hydrogen peroxide reductase (thioredoxin) (EC 1.11.1.16), encoded by WP_019231369.1 and WP_019231528.1.

Glycine, serine, alanine, and threonine metabolism
- L-Allo-threonine => Acetaldehyde + Glycine in the cytosol. L-allo-Threonine Aldolase (EC 4.1.2.5), encoded by WP_019230912.1.
- L-Threonine => Acetaldehyde + Glycine in the cytosol. Threonine aldolase (EC 4.1.2.5), encoded by WP_019230912.1.

ATP-driven transport
- ATP [cytosol] + H2O [cytosol] + L-Threonine [extracellular space] => ADP [cytosol] + H+ [cytosol] + Phosphate [cytosol] + L-Threonine [cytosol]. L-threonine transport via ABC system, no gene assigned.

Tryptophan metabolism
- 2-Oxoglutarate + L-Tryptophan <=> L-Glutamate + Indolepyruvate in the cytosol. Tryptophan transaminase (EC 2.6.1.27), no gene assigned.